Organism: Quercus lobata
Source: MapMan bin assignment (PLAZA 5.0)

Genes assigned to this bin (1):
- LOC115976570 (RNA-binding CRS1 / YhbY (CRM) domain protein)

MapMan bin: RNA processing > organelle machinery > pre-mRNA splicing > mitochondrial RNA splicing > splicing factor (CFM9)
Identifier: 16.11.4.2.7
Parent bin: RNA processing > organelle machinery > pre-mRNA splicing > mitochondrial RNA splicing
